Organism: Psychrobacillus soli. Proteins placed by automatic annotation (unreviewed entries).

Sub-pathway: L-valine from pyruvate
Step 1 of 4: acetolactate synthase (EC 2.2.1.6). Genes: ilvN (FG383_04765, A0A544TJJ4), ilvB (FG383_04770, A0A544TJJ7)
  2 pyruvate + H(+) = (2S)-2-acetolactate + CO2 [RHEA:25249]
Step 2 of 4: ketol-acid reductoisomerase (NADP(+)) (EC 1.1.1.86); ketol-acid reductoisomerase [NAD(P)(+)] (EC 1.1.1.383). Genes: ilvC (FG383_04760, A0A544TJL7)
  (2R)-2,3-dihydroxy-3-methylbutanoate + NADP(+) = (2S)-2-acetolactate + NADPH + H(+) [RHEA:22068]
  (2R,3R)-2,3-dihydroxy-3-methylpentanoate + NADP(+) = (S)-2-ethyl-2-hydroxy-3-oxobutanoate + NADPH + H(+) [RHEA:13493]
Step 3 of 4: dihydroxy-acid dehydratase (EC 4.2.1.9). Genes: ilvD (FG383_04775, A0A544TJM5)
  (2R,3R)-2,3-dihydroxy-3-methylpentanoate = (S)-3-methyl-2-oxopentanoate + H2O [RHEA:27694]
  (2R)-2,3-dihydroxy-3-methylbutanoate = 3-methyl-2-oxobutanoate + H2O [RHEA:24809]
Step 4 of 4: branched-chain-amino-acid transaminase (EC 2.6.1.42). Genes: FG383_02330 (A0A544TLG8)
  L-valine + 2-oxoglutarate = 3-methyl-2-oxobutanoate + L-glutamate [RHEA:24813]
  L-isoleucine + 2-oxoglutarate = (S)-3-methyl-2-oxopentanoate + L-glutamate [RHEA:24801]
  L-leucine + 2-oxoglutarate = 4-methyl-2-oxopentanoate + L-glutamate [RHEA:18321]

Pathway: L-valine biosynthesis (amino-acid biosynthesis) in Psychrobacillus soli.
